Organism: Camelina sativa
Source: PlantRegMap
Method: promoter motif matches that lie in conserved elements or pass the FunTFBS conservation filter

Targets with a functional binding site (FunTFBS) (131):
Csa04g055530 Csa14g008800 Csa08g062480 Csa01g003200 Csa01g021570 Csa08g012500 Csa10g026680 Csa10g022750 Csa11g071480 Csa16g043580 Csa09g087940 Csa03g050720 Csa05g005900 Csa09g077590 Csa01g030200 Csa03g019350 Csa16g040570 Csa14g037680 Csa09g072570 Csa03g018530 Csa18g005880 Csa17g062190 Csa11g055700 Csa20g002440 Csa15g033510
Csa04g056100 Csa20g032640 Csa19g016250 Csa05g002790 Csa15g032080 Csa11g099410 Csa03g058790 Csa16g001600 Csa16g009950 Csa13g047730 Csa07g021980 Csa16g036000 Csa14g034900 Csa09g079370 Csa11g021150 Csa05g068780 Csa06g033480 Csa17g029640 Csa17g003850 Csa19g058300 Csa07g053760 Csa07g046220 Csa07g008000 Csa20g030460 Csa17g024420
Csa19g036160 Csa12g009500 Csa11g101010 Csa11g071860 Csa07g033540 Csa08g059270 Csa03g012920 Csa19g026070 Csa20g001230 Csa07g047990 Csa17g094060 Csa14g032780 Csa06g043580 Csa03g029490 Csa07g040440 Csa16g030290 Csa09g035950 Csa03g001580 Csa18g002070 Csa20g023890 Csa17g002130 Csa14g037690 Csa09g081530 Csa14g026620 Csa12g045530
Csa11g101000 Csa16g040470 Csa05g015890 Csa20g038290 Csa10g009740 Csa13g022650 Csa11g027840 Csa02g030810 Csa16g038970 Csa01g024750 Csa01g041790 Csa16g032920 Csa17g027310 Csa09g088310 Csa03g010570 Csa15g079340 Csa05g090320 Csa16g007870 Csa19g016500 Csa09g086200 Csa09g081170 Csa03g010580 Csa09g087610 Csa05g013420 Csa15g025290
Csa20g032630 Csa18g010780 Csa09g077800 Csa09g070330 Csa08g063340 Csa09g094530 Csa07g007800 Csa13g009370 Csa03g033270 Csa16g038680 Csa16g038960 Csa16g016290 Csa16g007660 Csa14g058840 Csa08g018330 Csa09g077600 Csa01g009540 Csa09g071220 Csa12g013660 Csa05g061940 Csa01g022070 Csa16g025430 Csa03g030560 Csa09g090540 Csa15g024720
Csa03g036460 Csa00518s110 Csa12g025670 Csa14g008790 Csa19g016270 Csa16g042670

Regulon: Csa17g042800 targets
